Phenylalanine metabolism in Bipolaris sorokiniana
Subsystem of Bipolaris_sorokiniana_COBRApy_compatible (JorgeAEP/JorgeEspejel_MasterThesis), a genome-scale metabolic model of Bipolaris sorokiniana. It holds 18 reactions and 30 genes.

1. acetaldehyde:NAD+ oxidoreductase (CoA-acetylating), EC 1.2.1.10
   NAD+ + CoA + Acetaldehyde <=> NADH + Acetyl-CoA + H+  (system)
   Genes: COCSADRAFT_37131
   Rhea 23291; KEGG R00228
   Note: Included by getKEGGModelForOrganism (using HMMs)

2. succinyl-CoA:acetyl-CoA C-acyltransferase;, EC 2.3.1.16, 2.3.1.174
   Acetyl-CoA + Succinyl-CoA <=> CoA + 3-Oxoadipyl-CoA  (system)
   Genes: COCSADRAFT_38201 or COCSADRAFT_37728 or COCSADRAFT_39866
   Rhea 19484; KEGG R00829
   Note: Included by getKEGGModelForOrganism (using HMMs)

3. (S)-3-hydroxyacyl-CoA:NAD+ oxidoreductase, EC 1.1.1.35, 1.1.1.157
   NAD+ + (3S)-3-Hydroxyadipyl-CoA <=> NADH + H+ + 3-Oxoadipyl-CoA  (system)
   Genes: COCSADRAFT_149660 or COCSADRAFT_202813
   Rhea 34854; KEGG R06941
   Note: Included by getKEGGModelForOrganism (using HMMs)

4. L-phenylalanine:oxygen oxidoreductase (deaminating), EC 1.4.3.2
   H2O + Oxygen + L-Phenylalanine <=> Ammonia + Hydrogen peroxide + Phenylpyruvate  (system)
   Genes: COCSADRAFT_94107 or COCSADRAFT_36991
   Rhea 61243; KEGG R00689
   Note: Included by getKEGGModelForOrganism (using HMMs)

5. L-phenylalanine:pyruvate aminotransferase, EC 2.6.1.58
   Pyruvate + L-Phenylalanine <=> L-Alanine + Phenylpyruvate  (system)
   Genes: COCSADRAFT_92370
   Rhea 13056; KEGG R00692
   Note: Included by getKEGGModelForOrganism (using HMMs)

6. L-phenylalanine:2-oxoglutarate aminotransferase, EC 2.6.1.1, 2.6.1.5, 2.6.1.9, 2.6.1.57
   2-Oxoglutarate + L-Phenylalanine <=> L-Glutamate + Phenylpyruvate  (system)
   Genes: COCSADRAFT_32068 or COCSADRAFT_140624 or COCSADRAFT_35583 or COCSADRAFT_107906 or COCSADRAFT_92370
   Rhea 25155; KEGG R00694
   Note: Included by getKEGGModelForOrganism (using HMMs)

7. phenyllactate:NAD+ oxidoreductase, EC 1.1.1.110, 1.1.1.237
   NAD+ + Phenyllactate <=> NADH + H+ + Phenylpyruvate  (system)
   Genes: COCSADRAFT_39975
   KEGG R01370
   Note: Included by getKEGGModelForOrganism (using HMMs)

8. phenyllactate:NADP+ oxidoreductase, EC 1.1.1.237
   NADP+ + Phenyllactate <=> NADPH + H+ + Phenylpyruvate  (system)
   Genes: COCSADRAFT_39975
   KEGG R01371
   Note: Included by getKEGGModelForOrganism (using HMMs)

9. phenylpyruvate:oxygen oxidoreductase (hydroxylating,decarboxylating), EC 1.13.11.27
   Oxygen + Phenylpyruvate <=> CO2 + 2-Hydroxyphenylacetate  (system)
   Genes: COCSADRAFT_246536
   Rhea 31110; KEGG R01372
   Note: Included by getKEGGModelForOrganism (using HMMs)

10. phenylacetate,[reduced NADPH---hemoprotein reductase]:oxygen oxidoreductase (2-hydroxylating), EC 1.14.14.54
   Oxygen + [Reduced NADPH---hemoprotein reductase] + Phenylacetic acid <=> H2O + [Oxidized NADPH---hemoprotein reductase] + 2-Hydroxyphenylacetate  (system)
   Genes: COCSADRAFT_148288 or COCSADRAFT_148767
   Rhea 53395; KEGG R05487
   Note: Included by getKEGGModelForOrganism (using HMMs)

11. phenylpyruvate carboxy-lyase (phenylacetaldehyde-forming), EC 4.1.1.43, 4.1.1.-
   Phenylpyruvate <=> CO2 + Phenylacetaldehyde  (system)
   Genes: COCSADRAFT_79977 or COCSADRAFT_165047
   Rhea 14188; KEGG R01377
   Note: Included by getKEGGModelForOrganism (using HMMs)

12. phenylacetaldehyde:NAD+ oxidoreductase, EC 1.2.1.5, 1.2.1.39
   H2O + NAD+ + Phenylacetaldehyde <=> NADH + H+ + Phenylacetic acid  (system)
   Genes: COCSADRAFT_32828
   Rhea 21395; KEGG R02536
   Note: Included by getKEGGModelForOrganism (using HMMs)

13. aldehyde:NADP+ oxidoreductase, EC 1.2.1.5
   H2O + NADP+ + Phenylacetaldehyde <=> NADPH + H+ + Phenylacetic acid  (system)
   Genes: COCSADRAFT_32828
   KEGG R02537
   Note: Included by getKEGGModelForOrganism (using HMMs)

14. 2-phenylacetamide amidohydrolase, EC 3.5.1.4
   H2O + 2-Phenylacetamide <=> Ammonia + Phenylacetic acid  (system)
   Genes: COCSADRAFT_171597 or COCSADRAFT_103661 or COCSADRAFT_152204
   Rhea 64823; KEGG R02540
   Note: Included by getKEGGModelForOrganism (using HMMs)

15. phenethylamine:oxygen oxidoreductase (deaminating), EC 1.4.3.4, 1.4.3.21
   H2O + Oxygen + Phenethylamine <=> Ammonia + Hydrogen peroxide + Phenylacetaldehyde  (system)
   Genes: COCSADRAFT_94107 or COCSADRAFT_197311 or COCSADRAFT_134423 or COCSADRAFT_35183 or COCSADRAFT_290377
   Rhea 25268; KEGG R02613
   Note: Included by getKEGGModelForOrganism (using HMMs)

16. L-phenylalanine carboxy-lyase (oxidative-deaminating), EC 4.1.1.109
   H2O + Oxygen + L-Phenylalanine <=> CO2 + Ammonia + Hydrogen peroxide + Phenylacetaldehyde  (system)
   Genes: COCSADRAFT_165237
   Rhea 55535; KEGG R11918
   Note: Included by getKEGGModelForOrganism (using HMMs)

17. L-phenylalanine carboxy-lyase (phenylethylamine-forming), EC 4.1.1.28, 4.1.1.53
   L-Phenylalanine <=> CO2 + Phenethylamine  (system)
   Genes: COCSADRAFT_165237
   Rhea 19720; KEGG R00699
   Note: Included by getKEGGModelForOrganism (using HMMs)

18. (3S)-3-hydroxyacyl-CoA hydro-lyase, EC 4.2.1.17
   H2O + 5-Carboxy-2-pentenoyl-CoA <=> (3S)-3-Hydroxyadipyl-CoA  (system)
   Genes: COCSADRAFT_149660 or COCSADRAFT_149743 or COCSADRAFT_124853
   Rhea 76650; KEGG R06942
   Note: Included by getKEGGModelForOrganism (using HMMs)

Genes: COCSADRAFT_37131, COCSADRAFT_94107, COCSADRAFT_36991, COCSADRAFT_92370, COCSADRAFT_32068, COCSADRAFT_140624, COCSADRAFT_35583, COCSADRAFT_107906, COCSADRAFT_165237, COCSADRAFT_38201, COCSADRAFT_37728, COCSADRAFT_39866, COCSADRAFT_39975, COCSADRAFT_246536, COCSADRAFT_79977, COCSADRAFT_165047, COCSADRAFT_32828, COCSADRAFT_171597, COCSADRAFT_103661, COCSADRAFT_152204, COCSADRAFT_197311, COCSADRAFT_134423, COCSADRAFT_35183, COCSADRAFT_290377, COCSADRAFT_148288, COCSADRAFT_148767, COCSADRAFT_149660, COCSADRAFT_202813, COCSADRAFT_149743, COCSADRAFT_124853